Organism: Rattus norvegicus (translated from human by orthology)
Evidence: text mining, prediction, high-throughput screens or automatic expansion of pathway diagrams; not curated as such by hand

Text-mined or predicted regulation:
- Egf acts on [this gene product] [BEL-Large-Corpus; PMID 17081983]
- A6HC66 induces transcription of [this gene product] [ExTRI, HTRIdb, PAZAR, DoRothEA confidence D; PMID 22678117, 19828020]
- Esr1 induces transcription of [this gene product] [GEREDB, PAZAR, DoRothEA confidence D; PMID 20388736]
- Ppara (Peroxisome proliferator-activated receptor alpha) represses transcription of [this gene product] [GEREDB; PMID 16860414]
- Spi1 induces transcription of [this gene product] [ExTRI; PMID 11814679]
- Tp53 (Cellular tumor antigen p53) induces transcription of [this gene product] [ExTRI; PMID 19597352]
- Transcription factors without a cited paper, each regulates transcription of [this gene product]: A0A8I5ZMQ8, E2f4, Ets1, Foxa1, Gata3, Mitf, Prdm14, Tfap2c [PAZAR, DoRothEA confidence D]; A0A8I6AE94, A0A8I6AMA1, A6JMJ5, Arid2, Bhlhe40, Cebpd, Klf1, Maz, Mbd1, Mbd2, Mxi1, Neurod1, Setdb1, Smad5, Sox13, Sp4, Srebf2, Tcf3, Tfdp1, Thap1, Zbtb7a, Zfp658, Zhx2 [ReMap, DoRothEA confidence D]; Egr1 [PAZAR, ReMap, DoRothEA confidence B]; Egr2, Tfap2a [RegNetwork, TRED, DoRothEA confidence D]; Gata1, Tal1 [ENCODE-proximal]; Tbp [HOCOMOCO, JASPAR, ReMap, DoRothEA confidence C]
- Phosphorylation at Ser247 by Egf [BEL-Large-Corpus; PMID 17081983]

Target: Bsg
Identifier: P26453
Protein name: Basigin